Organism: Xanthomonas albilineans GPE PC73. Proteins placed by automatic annotation (unreviewed entries).

Member: glucuronate isomerase (EC 5.3.1.12). Genes: uxaC (XALc_0035, D2U891)
  D-glucuronate = D-fructuronate [RHEA:13049]
  aldehydo-D-galacturonate = keto-D-tagaturonate [RHEA:27702]

Pathway: pentose and glucuronate interconversion (carbohydrate metabolism) in Xanthomonas albilineans GPE PC73.
